# Integrated stress response (ISR) signaling pathway - Anatilimnocola aggregata
KEGG pathway aagg04156
Organism: Anatilimnocola aggregata (Prokaryotes > Bacteria > Planctomycetota > Anatilimnocola)
Genes are placed on KEGG's reference pathway by orthology. The organism may not use every step.
Class: Cellular Processes > Cell growth and death

Genes
  ETAA8_03170: tRNA-Met [K14230]
  ETAA8_35610: tRNA-Met [K14230]
  dnaK_1 (ETAA8_22940): Chaperone protein DnaK [K04043]
  dnaK_4 (ETAA8_46990): Chaperone protein DnaK [K04043]
  dnaK_5 (ETAA8_66940): Chaperone protein DnaK [K04043]
  groL_1 (ETAA8_31120): 60 kDa chaperonin [K04077; EC 5.6.1.7]
  groL1_2 (ETAA8_47650): 60 kDa chaperonin 1 [K04077; EC 5.6.1.7]
  groL_2 (ETAA8_47670): 60 kDa chaperonin [K04077; EC 5.6.1.7]
  groL (ETAA8_58220): 60 kDa chaperonin [K04077; EC 5.6.1.7]
